DTDP-L-rhamnose biosynthesis in Corynebacterium auriscanis

Class: Carbohydrate biosynthesis. Proteins placed by automatic annotation (unreviewed entries).

Other members. Genes: MA47_07115 (A0A0A2DKQ4)
